A KEGG organism pathway
Organism: Shewanella woodyi (Prokaryotes > Bacteria > other Gammaproteobacteria > Shewanella)
The steps and any description are KEGG's general ones. This genome's genes are matched to them by orthology.

Reaction sequence 1
Step 1: D-Glucose 1-phosphate => dTDP-glucose. dTTP + D-Glucose 1-phosphate <=> Diphosphate + dTDP-glucose (R02328, EC 2.7.7.24). Catalysed by glucose-1-phosphate thymidylyltransferase: Swoo_1681.
Step 2: dTDP-glucose => dTDP-4-oxo-6-deoxy-D-glucose. dTDP-glucose <=> dTDP-4-oxo-6-deoxy-D-glucose + H2O (R06513, EC 4.2.1.46). Catalysed by dTDP-glucose 4,6-dehydratase: Swoo_1683.
Step 3: dTDP-4-oxo-6-deoxy-D-glucose <=> dTDP-4-dehydro-beta-L-rhamnose (R06514, EC 5.1.3.13). Catalysed by dTDP-4-dehydrorhamnose 3,5-epimerase: Swoo_1682.
Step 4: dTDP-4-dehydro-beta-L-rhamnose => dTDP-L-rhamnose. dTDP-L-rhamnose + NADP+ <=> dTDP-4-dehydro-beta-L-rhamnose + NADPH + H+ (R02777, EC 1.1.1.133). Catalysed by dTDP-4-dehydrorhamnose reductase: Swoo_1661, Swoo_1684.

Further reactions
- D-Glucose 1-phosphate <=> D-Glucose 6-phosphate (R08639, EC 5.4.2.2). Catalysed by phosphoglucomutase: Swoo_2275.
- 1D-myo-Inositol 3-phosphate => myo-Inositol. 1D-myo-Inositol 3-phosphate + H2O <=> myo-Inositol + Orthophosphate (R01187, EC 3.1.3.25). Catalysed by myo-inositol-1(or 4)-monophosphatase: Swoo_1772.
- D-Glucose => D-Glucose 6-phosphate. ATP + D-Glucose <=> ADP + D-Glucose 6-phosphate (R00299, EC 2.7.1.2). Catalysed by glucokinase: Swoo_0562.

Compounds on the reference map, across all species
D-Glucose; D-Glucose 6-phosphate; D-Glucose 1-phosphate; myo-Inositol; Streptomycin; dTDP-4-dehydro-beta-L-rhamnose; 2,4,6/3,5-Pentahydroxycyclohexanone; dTDP-glucose; Streptidine 6-phosphate; Streptomycin 6-phosphate; 1-Amino-1-deoxy-scyllo-inositol; Dihydrostreptomycin 6-phosphate; 1-Amino-1-deoxy-scyllo-inositol 4-phosphate; 1-Guanidino-1-deoxy-scyllo-inositol 4-phosphate; 1D-1-Guanidino-3-amino-1,3-dideoxy-scyllo-inositol; dTDP-L-rhamnose; dTDP-L-dihydrostreptose; 1D-myo-Inositol 3-phosphate; 1-Guanidino-1-deoxy-scyllo-inositol; 1D-1-Guanidino-1-deoxy-3-dehydro-scyllo-inositol; O-(1->4)-alpha-L-Dihydrostreptosyl-streptidine 6-phosphate; NDP-N-methyl-L-glucosamine; N1-Amidinostreptamine 6-phosphate; dTDP-4-oxo-6-deoxy-D-glucose

The pathway described above: Streptomycin biosynthesis - Shewanella woodyi
KEGG pathway swd00521
Class: Metabolism > Biosynthesis of other secondary metabolites

Streptomycin is an aminocyclitol-aminoglycoside antibiotic produced by Streptomyces griseus. Streptomycin consists of aminocyclitol (streptidine), 6-deoxyhexose (streptose), and N-methyl-L-glucosamine moieties, which are formed by independent biosynthetic pathways. All of the moieties are derived from D-glucose. The streptidine moiety is synthesized via myo-inositol, which is then oxidized at C-1 and transaminated to give scyllo-inosamine. After phosphorylation, the compound is transamidinated by arginine. The same procedure is repeated at the C-3 position. The streptose moiety is made from D-glucose via a dTDP-glucose pathway. The exact biosynthetic route for the N-methyl-L-glucosamine moiety is unknown, though the biosynthetic gene cluster have been proposed.

Modules complete in this genome
- dTDP-L-Rha biosynthesis, Glc-1P => dTDP-L-Rha (M00793)

Related pathways
- Polyketide sugar unit biosynthesis
